ABC transporters - Streptococcus parapneumoniae
KEGG pathway spam02010
Organism: Streptococcus parapneumoniae (Prokaryotes > Bacteria > Bacilli > Streptococcus)
Genes are placed on KEGG's reference pathway by orthology. The organism may not use every step.
Only part of this genome's gene assignments is listed here.
Class: Environmental Information Processing > Membrane transport

[Interactions and regulation (reference wiring, genes placed by orthology)]
  Orthophosphate is linked to the complex of SP4011_08030 [pstC] + pstS (relation type not given).
  L-Glutamine is linked to the complex of glnQ_2 + glnP_2 (relation type not given).
  L-Aspartate/L-Glutamate/L-Glutamine is linked to the complex of glnH_2 + glnP_4/SP4011_16690 [peb1B] (relation type not given).
  Spermidine/Putrescine is linked to the complex of potA + potB + potC (relation type not given).
  Fe3+ is linked to the complex of ABC-MSP_1/SP4011_19520 [afuB] + ABC-SBP_1/SP4011_19500 [afuA] (relation type not given).
  L-Cystine is linked to ABC-SBP_4 (relation type not given).
  L-Arginine/L-Lysine/L-Histidine is linked to glnP_3 (relation type not given).
  Maltose/Maltodextrin is linked to msmK (relation type not given).
  Betaine/Choline/L-Proline is linked to the complex of proV + SP4011_03900 [opuC] (relation type not given).
  Galactose oligosaccharide/Cyclomaltodextrin/Maltodextrin is linked to the complex of msmK + malD + malC + malX (relation type not given).
  L-Lysine is linked to the complex of glnQ_3 + glnH_3 (relation type not given).
  L-Valine/L-Leucine/L-Isoleucine is linked to the complex of livF + livG + livH + livJ (relation type not given).
  Melibiose/Raffinose/Isomaltotriose is linked to the complex of msmK + msmG + msmF + msmE (relation type not given).
  Mannitol/D-Sorbitol is linked to msmK (relation type not given).
  D-Methionine is linked to metN (relation type not given).
  Sucrose/Maltose/alpha,alpha-Trehalose is linked to msmK (relation type not given).
  Aldotetraouronic acid is linked to the complex of SP4011_18990 [lplC]/ABC-MSP_8 + SP4011_18980 [lplA]/ABC-SBP_6 (relation type not given).
  Oligopeptide is linked to the complex of amiF + amiE + amiD + amiC + amiA/aliB_1/SP4011_18820 [oppA] (relation type not given).
  Cellobiose is linked to msmK (relation type not given).
  alpha-1,5-L-Arabinobiose/alpha-1,5-L-Arabinotriose/alpha-1,5-L-Arabinotetraose is linked to msmK (relation type not given).
  Chitobiose is linked to msmK (relation type not given).
  D-Glucose/D-Mannose is linked to msmK (relation type not given).
  Adenosine/Inosine/Uridine is linked to ABC-MSP_5 (relation type not given).
  Zinc cation is linked to the complex of adcC + adcB + lmb/adcA (relation type not given).
  Manganese/Zinc cation is linked to psaA (relation type not given).
  AI-2/D-Ribose/D-Xylose is linked to the complex of rbsC + rbsB_1/rbsB_2 (relation type not given).
  Biotin is linked to SP4011_15330 [bioY] (relation type not given).
  Biotin is linked to the complex of ecfA1 + SP4011_15330 [bioY] (relation type not given).

[Genes]
  livG (SP4011_15620): branched-chain amino acid transport system ATP-binding protein [K01995]
  livF (SP4011_15610): branched-chain amino acid transport system ATP-binding protein [K01996]
  livH (SP4011_15640): branched-chain amino acid transport system permease protein [K01997]
  livJ (SP4011_15650): branched-chain amino acid transport system substrate-binding protein [K01999]
  ABC-MSP_1 (SP4011_04200): iron(III) transport system permease protein [K02011]
  SP4011_19520: iron(III) transport system permease protein [K02011]
  ABC-SBP_1 (SP4011_04180): iron(III) transport system substrate-binding protein [K02012]
  SP4011_19500: iron(III) transport system substrate-binding protein [K02012]
  SP4011_08030: phosphate transport system permease protein [K02037]
  pstS (SP4011_08020): phosphate transport system substrate-binding protein [K02040]
  metN (SP4011_20270): D-methionine transport system ATP-binding protein [K02071]
  ABC-SBP_4 (SP4011_20300): L-cystine transport system substrate-binding protein [K02424]
  SP4011_15330: BioY family transporter [K03523]
  SP4011_03900: ABC transporter permease [K05845]
  proV (SP4011_03890): osmoprotectant transport system ATP-binding protein [K05847; EC 7.6.2.9]
  rbsD (SP4011_09560): D-ribose pyranase [K06726; EC 5.4.99.62]
  ftsX (SP4011_15570): cell division transport system permease protein [K09811]
  ftsE (SP4011_15580): cell division transport system ATP-binding protein [K09812]
  lmb (SP4011_13180): zinc transport system substrate-binding protein [K09815]
  adcA (SP4011_21440): zinc transport system substrate-binding protein [K09815]
  adcB (SP4011_21450): zinc transport system permease protein [K09816]
  adcC (SP4011_21460): zinc transport system ATP-binding protein [K09817; EC 7.2.2.20]
  glnP_2 (SP4011_09470): glutamine transport system substrate-binding protein [K10036, K10037]
  glnQ_2 (SP4011_09460): glutamine transport system ATP-binding protein [K10038; EC 7.4.2.1]
  glnH_2 (SP4011_16670): aspartate/glutamate/glutamine transport system substrate-binding protein [K10039]
  glnP_4 (SP4011_16680): aspartate/glutamate/glutamine transport system permease protein [K10040]
  SP4011_16690: aspartate/glutamate/glutamine transport system permease protein [K10040]
  msmK (SP4011_06440): multiple sugar transport system ATP-binding protein [K10112; EC 7.5.2.-]
  msmE (SP4011_03590): raffinose/stachyose/melibiose transport system substrate-binding protein [K10117]
  msmF (SP4011_03600): raffinose/stachyose/melibiose transport system permease protein [K10118]
  msmG (SP4011_03610): raffinose/stachyose/melibiose transport system permease protein [K10119]
  rbsB_1 (SP4011_03410): ribose transport system substrate-binding protein [K10439]
  rbsB_2 (SP4011_09590): ribose transport system substrate-binding protein [K10439]
  rbsC (SP4011_09580): ribose transport system permease protein [K10440]
  amiF (SP4011_03680): oligopeptide transport system ATP-binding protein [K10823]
  potC (SP4011_08160): spermidine/putrescine transport system permease protein [K11070]
  potB (SP4011_08150): spermidine/putrescine transport system permease protein [K11071]
  potA (SP4011_08140): spermidine/putrescine transport system ATP-binding protein [K11072; EC 7.6.2.11]
  amiA (SP4011_03640): peptide ABC transporter substrate-binding protein [K15580]
  aliB_1 (SP4011_06980): oligopeptide-binding protein AliB [K15580]
  SP4011_18820: peptide-binding protein [K15580]
  amiC (SP4011_03650): oligopeptide transport system permease protein [K15581]
  amiD (SP4011_03660): oligopeptide transport system permease protein [K15582]
  amiE (SP4011_03670): oligopeptide transport system ATP-binding protein [K15583]
  malX (SP4011_01700): arabinogalactan oligomer / maltooligosaccharide transport system substrate-binding protein [K15770]
  malC (SP4011_01690): arabinogalactan oligomer / maltooligosaccharide transport system permease protein [K15771]
  malD (SP4011_01680): arabinogalactan oligomer / maltooligosaccharide transport system permease protein [K15772]
  ecfA1 (SP4011_21840): energy-coupling factor transport system ATP-binding protein [K16786; EC 7.-.-.-]
  glnH_3 (SP4011_18090): putative lysine transport system substrate-binding protein [K17073]
  glnQ_3 (SP4011_18100): putative lysine transport system ATP-binding protein [K17076]
  glnP_3 (SP4011_15000): arginine/lysine/histidine transport system permease protein [K17077]
  SP4011_18980: putative aldouronate transport system substrate-binding protein [K17318]
  ABC-SBP_6 (SP4011_20810): putative aldouronate transport system substrate-binding protein [K17318]
  SP4011_18990: putative aldouronate transport system permease protein [K17320]
  ABC-MSP_8 (SP4011_20820): putative aldouronate transport system permease protein [K17320]
  SP4011_03330: ATP-binding cassette, subfamily B, multidrug efflux pump [K18888]
  ABC-N_P (SP4011_08480): ATP-binding cassette, subfamily B, multidrug efflux pump [K18888]
  psaA (SP4011_05740): manganese/zinc transport system substrate-binding protein [K19971]
  ABC-MSP_5 (SP4011_14610): general nucleoside transport system permease protein [K23535]
